Phosphatidylethanolamine biosynthesis in Notoacmeibacter ruber

Class: Phospholipid metabolism. Proteins placed by automatic annotation (unreviewed entries).

Sub-pathway: phosphatidylethanolamine from CDP-diacylglycerol
Step 2 of 2: phosphatidylserine decarboxylase (EC 4.1.1.65). Genes: psd (D8780_04780, A0A3L7JDG5)
  a 1,2-diacyl-sn-glycero-3-phospho-L-serine + H(+) = a 1,2-diacyl-sn-glycero-3-phosphoethanolamine + CO2 [RHEA:20828]
